Murein Recycling in Acidihalobacter prosperus F5
Subsystem of EMBL GEMs Acidihalobacter prosperus F5, a genome-scale metabolic model of Acidihalobacter prosperus F5. It holds 27 reactions and 17 genes.
The model file names no subsystems; reactions are grouped by the subsystem or pathway that their identifiers have in BiGG, VMH, KEGG or MetaCyc, so a group may be only a fragment of its pathway.

- D-Alanyl-D-alanine + H2O → 2 D-Alanine in the cytosol. D-alanine-D-alanine dipeptidase (EC 3.4.13.22), encoded by WP_070077151.1.
- H2O + Two disacharide linked murein units, pentapeptide crosslinked tetrapeptide (A2pm->D-ala) (middle of chain) → Two linked disacharide pentapeptide and tetrapeptide murein units (uncrosslinked, middle of chain) in the periplasm. Murein D,D-endopeptidase (murein5px4p) (periplasm), encoded by WP_083251316.1.
- H2O + Three disacharide linked murein units (tetrapeptide crosslinked tetrapeptide (A2pm->D-ala) & tetrapeptide corsslinked tetrapeptide (A2pm->D-ala)) (middle of chain) → Three disacharide linked murein units (tetrapeptide crosslinked tetrapeptide (A2pm->D-ala), one uncrosslinked tetrapaptide) (middle of chain) in the periplasm. Murein D,D-endopeptidase (murein4px4px4p) (periplasm), encoded by WP_083251316.1.
- Three disacharide linked murein units (tetrapeptide crosslinked tetrapeptide (A2pm->D-ala), one uncrosslinked tetrapaptide) (middle of chain) → N-Acetyl-D-glucosamine(anhydrous)N-Acetylmuramyl-tetrapeptide + Two disacharide linked murein units, tetrapeptide corsslinked tetrapeptide (A2pm->D-ala) (middle of chain) in the periplasm. Murein lytic transglycosylase (murein4px4p4p) (periplasm), encoded by WP_070079973.1 or WP_070080072.1 or WP_083251139.1 or WP_083251181.1 or WP_083251347.1.
- N-Acetyl-D-glucosamine(anhydrous)N-Acetylmuramyl-tetrapeptide + H2O → L-alanine-D-glutamate-meso-2,6-diaminoheptanedioate-D-alanine + N-Acetyl-D-glucosamine(anhydrous)N-Acetylmuramic acid in the periplasm. N-Acetyl-D-glucosamine(anhydrous)N-Acetylmuramyl-tetrapeptide amidase (periplasm), encoded by WP_083251163.1.
- N-Acetyl-D-glucosamine(anhydrous)N-Acetylmuramic acid [periplasm] + H+ [periplasm] → N-Acetyl-D-glucosamine(anhydrous)N-Acetylmuramic acid [cytosol] + H+ [cytosol]. GlcNAc-anhMurNAc transport in via proton symport (periplasm), encoded by WP_070079786.1.
- N-Acetyl-D-glucosamine(anhydrous)N-Acetylmuramic acid + H2O → N-Acetyl-D-glucosamine + 1,6-anhydrous-N-Acetylmuramate in the cytosol. N-Acetyl-D-glucosamine(anhydrous)N-Acetylmuramyl beta -1,4-N-acetylglucosaminidase, encoded by WP_083251266.1.
- N-Acetyl-D-glucosamine + ATP → N-Acetyl-D-glucosamine 6-phosphate + ADP + H+ in the cytosol. N-acetylglucosamine kinase (EC 2.7.1.59), no gene assigned.
- 1,6-anhydrous-N-Acetylmuramate + ATP + H2O → N-acetylmuramate 6-phosphate + ADP + H+ in the cytosol. 1,6-anhydrous-N-Acetylmuramate kinase, no gene assigned.
- N-Acetyl-D-glucosamine(anhydrous)N-Acetylmuramyl-tetrapeptide [periplasm] + H+ [periplasm] → N-Acetyl-D-glucosamine(anhydrous)N-Acetylmuramyl-tetrapeptide [cytosol] + H+ [cytosol]. GlcNAc-anhMurNAc tetrapeptide transport in via proton symport (periplasm), encoded by WP_070079786.1.
- N-Acetyl-D-glucosamine(anhydrous)N-Acetylmuramyl-tetrapeptide + H2O → L-alanine-D-glutamate-meso-2,6-diaminoheptanedioate-D-alanine + N-Acetyl-D-glucosamine(anhydrous)N-Acetylmuramic acid in the cytosol. N-Acetyl-D-glucosamine(anhydrous)N-Acetylmuramyl-tetrapeptide amidase, encoded by WP_070077572.1.
- L-alanine-D-glutamate-meso-2,6-diaminoheptanedioate-D-alanine + ATP + UDP-N-acetylmuramate → ADP + H+ + Phosphate + UDP-N-acetylmuramoyl-L-alanyl-D-gamma-glutamyl-meso-2,6-diaminopimelate-D-alanine in the cytosol. UDP-N-acetylmuramate:L-alanyl-gamma-D-glutamyl-meso-diaminopimelate-D-alanine ligase, encoded by WP_070077648.1.
- H2O + UDP-N-acetylmuramoyl-L-alanyl-D-gamma-glutamyl-meso-2,6-diaminopimelate-D-alanine → D-Alanine + UDP-N-acetylmuramoyl-L-alanyl-D-gamma-glutamyl-meso-2,6-diaminopimelate in the cytosol. UDP-N-acetylmuramoyl-L-alanyl-D-gamma-glutamyl-meso-2,6-diaminopimelate-D-alanine L,D-carboxypeptidase, no gene assigned.
- N-Acetyl-D-glucosamine(anhydrous)N-Acetylmuramyl-tetrapeptide + H2O → N-Acetyl-D-glucosamine + 1,6-anhydrous-N-Acetylmuramyl-tetrapeptide in the cytosol. N-Acetyl-D-glucosamine(anhydrous)N-Acetylmuramyl-tetrapeptide beta -1,4-N-acetylglucosaminidase, encoded by WP_083251266.1.
- 1,6-anhydrous-N-Acetylmuramyl-tetrapeptide + H2O → L-alanine-D-glutamate-meso-2,6-diaminoheptanedioate-D-alanine + 1,6-anhydrous-N-Acetylmuramate in the cytosol. Anhydrous-N-Acetylmuramyl-tetrapeptide amidase, encoded by WP_070077572.1.
- H2O + Two disacharide linked murein units, tetrapeptide corsslinked tetrapeptide (A2pm->D-ala) (middle of chain) → Two linked disacharide tetrapeptide murein units (uncrosslinked, middle of chain) in the periplasm. Murein D,D-endopeptidase (murein4px4p) (periplasm), encoded by WP_083251316.1.
- Two linked disacharide tetrapeptide murein units (uncrosslinked, middle of chain) → 2 N-Acetyl-D-glucosamine(anhydrous)N-Acetylmuramyl-tetrapeptide in the periplasm. Murein lytic transglycosylase (murein4p4p) (periplasm), encoded by WP_070079973.1 or WP_070080072.1 or WP_083251139.1 or WP_083251181.1 or WP_083251347.1.
- H2O + Two disacharide linked murein units, tripeptide crosslinked tripeptide (A2pm->A2pm) (middle of chain) → Two linked disacharide tripeptide murein units (uncrosslinked, middle of chain) in the periplasm. Murein L,D-endopeptidase (murein3px3p) (periplasm), encoded by WP_070077347.1 or WP_070079246.1 or WP_070079621.1 or WP_083251138.1 or WP_083251561.1.
- Two linked disacharide tripeptide murein units (uncrosslinked, middle of chain) → 2 N-Acetyl-D-glucosamine(anhydrous)N-Acetylmuramyl-tripeptide in the periplasm. Murein lytic transglycosylase (murein3p3p) (periplasm), encoded by WP_070079973.1 or WP_070080072.1 or WP_083251139.1 or WP_083251181.1 or WP_083251347.1.
- N-Acetyl-D-glucosamine(anhydrous)N-Acetylmuramyl-tripeptide + H2O → L-alanine-D-glutamate-meso-2,6-diaminoheptanedioate + N-Acetyl-D-glucosamine(anhydrous)N-Acetylmuramic acid in the periplasm. N-Acetyl-D-glucosamine(anhydrous)N-Acetylmuramyl-tripeptide amidase (periplasm), encoded by WP_083251163.1.
- N-Acetyl-D-glucosamine(anhydrous)N-Acetylmuramyl-tripeptide [periplasm] + H+ [periplasm] → N-Acetyl-D-glucosamine(anhydrous)N-Acetylmuramyl-tripeptide [cytosol] + H+ [cytosol]. GlcNAc-anhMurNAc tripeptide transport in via proton symport (periplasm), encoded by WP_070079786.1.
- N-Acetyl-D-glucosamine(anhydrous)N-Acetylmuramyl-tripeptide + H2O → L-alanine-D-glutamate-meso-2,6-diaminoheptanedioate + N-Acetyl-D-glucosamine(anhydrous)N-Acetylmuramic acid in the cytosol. N-Acetyl-D-glucosamine(anhydrous)N-Acetylmuramyl-tripeptide amidase, encoded by WP_070077572.1.
- L-alanine-D-glutamate-meso-2,6-diaminoheptanedioate + ATP + UDP-N-acetylmuramate → ADP + H+ + Phosphate + UDP-N-acetylmuramoyl-L-alanyl-D-gamma-glutamyl-meso-2,6-diaminopimelate in the cytosol. UDP-N-acetylmuramate:L-alanyl-gamma-D-glutamyl-meso-diaminopimelate ligase, encoded by WP_070077648.1.
- N-Acetyl-D-glucosamine(anhydrous)N-Acetylmuramyl-tripeptide + H2O → N-Acetyl-D-glucosamine + 1,6-anhydrous-N-Acetylmuramyl-tripeptide in the cytosol. N-Acetyl-D-glucosamine(anhydrous)N-Acetylmuramyl-tripeptide beta -1,4-N-acetylglucosaminidase, encoded by WP_083251266.1.
- 1,6-anhydrous-N-Acetylmuramyl-tripeptide + H2O → L-alanine-D-glutamate-meso-2,6-diaminoheptanedioate + 1,6-anhydrous-N-Acetylmuramate in the cytosol. Anhydrous-N-Acetylmuramyl-tripeptide amidase, encoded by WP_070077572.1.
- H2O + Two disacharide linked murein units, pentapeptide corsslinked tripeptide (A2pm->A2pm) (middle of chain) → Two linked disacharide pentapeptide and tripeptide murein units (uncrosslinked, middle of chain) in the periplasm. Murein L,D-endopeptidase (murein5px3p) (periplasm), encoded by WP_070077347.1 or WP_070079246.1 or WP_070079621.1 or WP_083251138.1 or WP_083251561.1.
- Two linked disacharide tetrapeptide and tripeptide murein units (uncrosslinked, middle of chain) → N-Acetyl-D-glucosamine(anhydrous)N-Acetylmuramyl-tripeptide + N-Acetyl-D-glucosamine(anhydrous)N-Acetylmuramyl-tetrapeptide in the periplasm. Murein lytic transglycosylase (murein4p3p) (periplasm), encoded by WP_070079973.1 or WP_070080072.1 or WP_083251139.1 or WP_083251181.1 or WP_083251347.1.

Genes: WP_070077572.1, WP_083251163.1, WP_083251266.1, WP_070079786.1, WP_070077151.1, WP_083251316.1, WP_070077347.1, WP_070079246.1, WP_070079621.1, WP_083251138.1, WP_083251561.1, WP_070079973.1, WP_070080072.1, WP_083251139.1, WP_083251181.1, WP_083251347.1, WP_070077648.1